L-methionine biosynthesis via de novo pathway in Megasphaera elsdenii DSM 20460

Class: Amino-acid biosynthesis. Proteins placed by automatic annotation (unreviewed entries).

Sub-pathway: L-homoserine from L-aspartate
Step 1 of 3: aspartate kinase (EC 2.7.2.4). Genes: MELS_2095 (G0VLW4)
  L-aspartate + ATP = 4-phospho-L-aspartate + ADP [RHEA:23776]
Step 2 of 3: aspartate-semialdehyde dehydrogenase (EC 1.2.1.11). Genes: asd (MELS_1018, G0VP62)
  L-aspartate 4-semialdehyde + phosphate + NADP(+) = 4-phospho-L-aspartate + NADPH + H(+) [RHEA:24284]
Step 3 of 3: homoserine dehydrogenase (EC 1.1.1.3). Genes: MELS_0958 (G0VP02)
  L-homoserine + NADP(+) = L-aspartate 4-semialdehyde + NADPH + H(+) [RHEA:15761]

Sub-pathway: L-methionine from L-homocysteine (MetH route)
Step 1 of 1: methionine synthase (EC 2.1.1.13). Genes: MELS_1849 (G0VS27)
  (6S)-5-methyl-5,6,7,8-tetrahydrofolate + L-homocysteine = (6S)-5,6,7,8-tetrahydrofolate + L-methionine [RHEA:11172]

Sub-pathway: O-acetyl-L-homoserine from L-homoserine
Step 1 of 1: homoserine O-acetyltransferase (EC 2.3.1.31). Genes: metAA (MELS_2190, G0VML5)
  L-homoserine + acetyl-CoA = O-acetyl-L-homoserine + CoA [RHEA:13701]
